Pathway: Arginine and proline metabolism - Corynebacterium qintianiae
KEGG pathway cqn00330
Organism: Corynebacterium qintianiae (Prokaryotes > Bacteria > Actinomycetota > Corynebacterium)
Genes are placed on KEGG's reference pathway by orthology. The organism may not use every step.
Class: Metabolism > Amino acid metabolism

[Proline biosynthesis, glutamate => proline (module M00015, complete in this genome)]
(1) L-Glutamate => L-Glutamyl 5-phosphate. ATP + L-Glutamate <=> ADP + L-Glutamyl 5-phosphate (R00239, EC 2.7.2.11). Catalysed by glutamate 5-kinase: G7Y29_08210.
(2) L-Glutamyl 5-phosphate => L-Glutamate 5-semialdehyde. L-Glutamate 5-semialdehyde + Orthophosphate + NADP+ <=> L-Glutamyl 5-phosphate + NADPH + H+ (R03313, EC 1.2.1.41). Catalysed by glutamate-5-semialdehyde dehydrogenase: G7Y29_08205.
(3) L-Glutamate 5-semialdehyde <=> (S)-1-Pyrroline-5-carboxylate. L-Glutamate 5-semialdehyde <=> (S)-1-Pyrroline-5-carboxylate + H2O (R03314). Non-enzymatic.
(4) (S)-1-Pyrroline-5-carboxylate <=> L-Proline. L-Proline + NADP+ <=> (S)-1-Pyrroline-5-carboxylate + NADPH + H+ (R01251, EC 1.5.1.2). Catalysed by pyrroline-5-carboxylate reductase: proC (G7Y29_01200).

[Further reactions]
- (S)-1-Pyrroline-5-carboxylate <=> L-Proline. L-Proline + NAD+ <=> (S)-1-Pyrroline-5-carboxylate + NADH + H+ (R01248, EC 1.5.1.2). Catalysed by pyrroline-5-carboxylate reductase: proC.
- L-1-Pyrroline-3-hydroxy-5-carboxylate => Hydroxyproline. Hydroxyproline + NAD+ <=> L-1-Pyrroline-3-hydroxy-5-carboxylate + NADH + H+ (R03291, EC 1.5.1.2). Catalysed by pyrroline-5-carboxylate reductase: proC.
- L-1-Pyrroline-3-hydroxy-5-carboxylate => Hydroxyproline. Hydroxyproline + NADP+ <=> L-1-Pyrroline-3-hydroxy-5-carboxylate + NADPH + H+ (R03293, EC 1.5.1.2). Catalysed by pyrroline-5-carboxylate reductase: proC.

[Modules complete in this genome]
- Proline biosynthesis, glutamate => proline (M00015)
